Gut microbiome atlas model msp_0595: Glutathione metabolism
Organism: Cryptobacterium sp. CAG:338 (metagenomic species pangenome msp_0595)
5 reactions.
The model file names no subsystems; reactions are grouped by the subsystem or pathway that their identifiers have in BiGG, VMH, KEGG or MetaCyc, so a group may be only a fragment of its pathway.

1. Glutathione:hydrogen-peroxide oxidoreductase, EC 1.11.1.9
   H2O2 + 2 GSH => 2 H2O + Oxidized glutathione  (cytosol)

2. glutathione hydralase (periplasmic), EC 2.3.2.2, 3.4.11.4
   H2O + GSH <=> L-Glutamate + Cys-Gly  (cytosol)

3. L-Glutamate:L-cysteine gamma-ligase (ADP-forming), EC 6.3.2.2
   ATP + L-Glutamate + L-Cysteine => ADP + Phosphate + H+ + gamma-Glutamylcysteine  (cytosol)

4. membrane alanyl aminopeptidase, EC 3.4.11.2, 3.4.11.1, 3.4.11.23, 3.4.13.3
   H2O + Cys-Gly <=> Glycine + L-Cysteine  (cytosol)

5. S-adenosylmethioninamine:cadaverine 3-aminopropyltransferase, EC 2.5.1.16
   S-Adenosylmethioninamine + Cadaverine => H+ + 5-Methylthioadenosine + Aminopropylcadaverine  (cytosol)